Organism: Panaeolus cyanescens. Proteins placed by automatic annotation (unreviewed entries).

Member: diacylglycerol O-acyltransferase (EC 2.3.1.20). Genes: CVT24_001051 (A0A409VX50)
  an acyl-CoA + a 1,2-diacyl-sn-glycerol = a triacyl-sn-glycerol + CoA [RHEA:10868]

Pathway: triacylglycerol biosynthesis (glycerolipid metabolism) in Panaeolus cyanescens.
